# Arabinogalactan biosynthesis - Mycobacterium - Mycolicibacterium brumae
KEGG pathway mbrm00572
Organism: Mycolicibacterium brumae (Prokaryotes > Bacteria > Actinomycetota > Mycolicibacterium)
Genes are placed on KEGG's reference pathway by orthology. The organism may not use every step.
Only part of this genome's gene assignments is listed here.
Class: Metabolism > Glycan biosynthesis and metabolism

Reactions:
GlcNAc-pyrophosphoryldecaprenol + dTDP-L-rhamnose => Rhamnosyl-N-acetyl-glucosaminyl-decaprenyl diphosphate. dTDP-L-rhamnose + GlcNAc-pyrophosphoryldecaprenol <=> dTDP + Rhamnosyl-N-acetyl-glucosaminyl-decaprenyl diphosphate (R12077, EC 2.4.1.289). Catalysed by N-acetylglucosaminyl-diphospho-decaprenol L-rhamnosyltransferase: L2Z93_003010.
AGP + Trehalose monomycolate => mAGP. Trehalose monomycolate + AGP <=> alpha,alpha-Trehalose + mAGP (R13278, EC 2.3.1.-). Catalysed by diacylglycerol O-acyltransferase / trehalose O-mycolyltransferase / mycolyltransferase Ag85: L2Z93_001300.

Other genes on the map:
L2Z93_000088: hypothetical protein [K13687; EC 2.4.2.-]
